Alternate Carbon Metabolism in Roseivivax atlanticus 22II s10s
Subsystem of EMBL GEMs Roseivivax atlanticus 22II s10s, a genome-scale metabolic model of Roseivivax atlanticus 22II s10s. It holds 97 reactions and 83 genes.
The model file names no subsystems; reactions are grouped by the subsystem or pathway that their identifiers have in BiGG, VMH, KEGG or MetaCyc, so a group may be only a fragment of its pathway.

1. 2-dehydro-D-gluconate reductase (NADH) (2DGLCNRx)
   H+ + NADH + 2-Dehydro-D-gluconate => D-Gluconate + NAD+  (cytosol)
   Genes: WP_043847099.1

2. 2-dehydro-D-gluconate reductase (NADPH) (2DGLCNRy), EC 1.1.1.215
   H+ + NADPH + 2-Dehydro-D-gluconate => D-Gluconate + NADP+  (cytosol)
   Genes: WP_043847099.1

3. Arabinose-5-phosphate isomerase (A5PISO), EC 5.3.1.13
   D-Ribulose 5-phosphate <=> D-Arabinose 5-phosphate  (cytosol)
   Genes: WP_043841621.1 or WP_043842688.1

4. N-acetylmuramate 6-phosphate hydrolase (ACM6PH), EC 4.2.1.126
   N-acetylmuramate 6-phosphate + H2O => N-Acetyl-D-glucosamine 6-phosphate + D-Lactate  (cytosol)

5. N-acetylglucosamine-6-phosphate deacetylase (AGDC), EC 3.5.1.25
   N-Acetyl-D-glucosamine 6-phosphate + H2O => Acetate + D-Glucosamine 6-phosphate  (cytosol)
   Genes: WP_043843153.1

6. N-Acetylneuraminate lyase (ACNML), EC 4.1.3.3
   N-Acetylneuraminate => N-Acetyl-D-mannosamine + Pyruvate  (cytosol)
   Genes: WP_043846151.1

7. 2-dehydro-3-deoxy-6-phosphogalactonate aldolase (DDPGALA), EC 4.1.2.55
   2-Dehydro-3-deoxy-D-galactonate 6-phosphate <=> Glyceraldehyde 3-phosphate + Pyruvate  (cytosol)
   Genes: WP_043842526.1

8. Methylisocitrate lyase (MCITL2), EC 4.1.3.30
   Methylisocitrate <=> Pyruvate + Succinate  (cytosol)
   Genes: WP_043846228.1

9. 3-oxoacid CoA-transferase (Succinyl-CoA: 3-methylbutanoate) (OCOAT2r)
   Succinyl-CoA + 3-Methylbutanoic acid <=> Succinate + Isovaleryl-CoA  (cytosol)
   Genes: WP_043846135.1

10. 4-methyl-2-oxopentaoate dehydrogenase (ferredoxin) (VOR1b)
   4-Methyl-2-oxopentanoate + CoA + Ferredoxin (oxidized form 4:2) <=> CO2 + H+ + Isovaleryl-CoA + Ferredoxin (reduced form 4:2)  (cytosol)

11. 3-methyl-2-oxopentanoate dehydrogenase (ferredoxin) (VOR3b)
   (S)-3-Methyl-2-oxopentanoate + CoA + Ferredoxin (oxidized form 4:2) <=> CO2 + H+ + 2-Methylbutanoyl-CoA + Ferredoxin (reduced form 4:2)  (cytosol)

12. Alcohol dehydrogenase (methanol) (ALCD1), EC 1.1.1.244
   Methanol + NAD+ <=> Formaldehyde + H+ + NADH  (cytosol)
   Genes: WP_043842370.1 or WP_043846910.1

13. Alcohol dehydrogenase (glycerol) (ALCD19), EC 1.1.1.72
   D-Glyceraldehyde + H+ + NADH <=> Glycerol + NAD+  (cytosol)
   Genes: WP_043845757.1

14. Glycerol kinase (GLYK), EC 2.7.1.30
   ATP + Glycerol => ADP + Glycerol 3-phosphate + H+  (cytosol)
   Genes: WP_043844827.1

15. Glycerol-3-phosphate dehydrogenase (NADP) (G3PD2), EC 1.1.1.94
   Glycerol 3-phosphate + NADP+ <=> Dihydroxyacetone phosphate + H+ + NADPH  (cytosol)
   Genes: WP_081749575.1

16. Alkaline phosphatase (ALKP), EC 3.1.3.2
   Dihydroxyacetone phosphate + H2O => Dihydroxyacetone + Phosphate  (cytosol)
   Genes: WP_051487530.1

17. Alcohol dehydrogenase (butanol) (ALCD4), EC 1.1.1, 1.1.1.-
   NAD+ + Butanol <=> Butanal + H+ + NADH  (cytosol)
   Genes: WP_043845757.1 or WP_043846910.1

18. Aldehyde dehydrogenase (butanal, NAD) (ALDD4)
   Butanal + H2O + NAD+ => Butyrate (n-C4:0) + 2 H+ + NADH  (cytosol)
   Genes: WP_043843673.1

19. Aldehyde dehydrogenase (phenylacetaldehyde, NAD) (ALDD19xr), EC 1.2.1.5
   H2O + NAD+ + Phenylacetaldehyde <=> 2 H+ + NADH + Phenylacetic acid  (cytosol)

20. Phenylacetate-CoA ligase (PACCOAL), EC 6.2.1.30
   ATP + CoA + Phenylacetic acid => AMP + Phenylacetyl-CoA + Diphosphate  (cytosol)
   Genes: WP_043844542.1

21. Ring 1,2-phenylacetyl-CoA epoxidase (NADPH) (PACCOAE)
   H+ + NADPH + O2 + Phenylacetyl-CoA => H2O + NADP+ + Ring 1,2-epoxyphenylacetyl-CoA  (cytosol)

22. Ring 1,2-epoxyphenylacetyl-CoA isomerase (oxepin-CoA forming) (REPHACCOAI)
   Ring 1,2-epoxyphenylacetyl-CoA <=> 2-oxepin-2(3H)-ylideneacetyl-CoA  (cytosol)
   Genes: WP_043844541.1

23. Oxepin-CoA hydrolase/ 3-oxo-5,6-dehydrosuberyl-CoA semialdehyde dehydrogenase (NADP+) (OXCOAHDH)
   2-oxepin-2(3H)-ylideneacetyl-CoA + 2 H2O + NADP+ => 3-oxo-5,6-dehydrosuberyl-CoA + 2 H+ + NADPH  (cytosol)
   Genes: WP_043844545.1

24. 3-oxo-5,6-dehydrosuberyl-CoA thiolase (OXDHCOAT), EC 2.3.1.223
   3-oxo-5,6-dehydrosuberyl-CoA + CoA => 2,3-dehydroadipyl-CoA + Acetyl-CoA  (cytosol)
   Genes: WP_043844541.1 and WP_043844766.1

25. 2,3-dehydroadipyl-CoA hydratase (DHACOAH), EC 4.2.1.17
   2,3-dehydroadipyl-CoA + H2O <=> (3S)-3-Hydroxyadipyl-CoA  (cytosol)
   Genes: WP_043846136.1

26. 3-hydroxyadipyl-CoA dehydrogenase (NAD+) (HADPCOADH3), EC 1.1.1.35
   (3S)-3-Hydroxyadipyl-CoA + NAD+ <=> H+ + NADH + 3-Oxoadipyl-CoA  (cytosol)

27. Aldehyde dehydrogenase (propanal, NADP) (ALDD3y)
   H2O + NADP+ + Propanal => 2 H+ + NADPH + Propionate (n-C3:0)  (cytosol)
   Genes: WP_081749708.1

28. Acetate-CoA ligase (ADP-forming) (ACCOAL), EC 6.2.1.13
   ATP + CoA + Propionate (n-C3:0) => ADP + Phosphate + Propanoyl-CoA  (cytosol)
   Genes: WP_043845857.1

29. 2-methylcitrate synthase (MCITS), EC 2.3.3.5
   H2O + Oxaloacetate + Propanoyl-CoA => 2-Methylcitrate + CoA + H+  (cytosol)

30. 2-methylcitrate dehydratase (MCITD), EC 4.2.1.79
   2-Methylcitrate => Cis-2-Methylaconitate + H2O  (cytosol)

31. 2-methylisocitrate dehydratase (MICITDr), EC 4.2.1.99
   Cis-2-Methylaconitate + H2O <=> Methylisocitrate  (cytosol)
   Genes: WP_043841397.1

32. Allantoate amidohydrolase (ALLTAMH), EC 3.5.3.9
   Allantoate + 2 H+ + 2 H2O => CO2 + 2 Ammonium + (-)-Ureidoglycolate  (cytosol)
   Genes: WP_043846145.1

33. L-fucose isomerase (ARABDI), EC 5.3.1.3
   D Arabinose <=> D-Ribulose  (cytosol)
   Genes: WP_043844147.1

34. Arginine deiminase (ARGDr), EC 3.5.3.6
   L-Arginine + H2O => L-Citrulline + Ammonium  (cytosol)
   Genes: WP_043847437.1

35. 3,5-cyclic-nucleotide phosphodiesterase (CDGUNPD)
   H2O + Cyclic diguanosine monophosphate => H+ + 5-Phosphoguanylyl(3->5)guanosine  (cytosol)
   Genes: WP_043841284.1 or WP_043842422.1 or WP_051487757.1

36. Cytidine hydrolase (CYTDH), EC 3.2.2.8
   Cytidine + H2O => Cytosine + D-Ribose  (cytosol)
   Genes: WP_043842466.1

37. Ribokinase (RBK), EC 2.7.1.15
   ATP + D-Ribose => ADP + H+ + Alpha-D-Ribose 5-phosphate  (cytosol)
   Genes: WP_043846304.1 or WP_051487868.1

38. Phosphopentomutase (PPM), EC 5.4.2, 5.4.2.2, 5.4.2.7
   Alpha-D-Ribose 1-phosphate <=> Alpha-D-Ribose 5-phosphate  (cytosol)
   Genes: WP_043841190.1 or WP_043846840.1

39. Deoxyribokinase (DRBK), EC 2.7.1.15
   ATP + Deoxyribose => 2-Deoxy-D-ribose 5-phosphate + ADP + H+  (cytosol)
   Genes: WP_043843473.1 or WP_051487868.1

40. Deoxyribose-phosphate aldolase (DRPA), EC 4.1.2.4
   2-Deoxy-D-ribose 5-phosphate => Acetaldehyde + Glyceraldehyde 3-phosphate  (cytosol)
   Genes: WP_081749680.1

41. Aldehyde dehydrogenase (acetaldehyde, NAD) (ALDD2x), EC 1.2.1.5
   Acetaldehyde + H2O + NAD+ => Acetate + 2 H+ + NADH  (cytosol)
   Genes: WP_043843673.1 or WP_081749708.1

42. Aldehyde dehydrogenase (acetaldehyde, NADP) (ALDD2y), EC 1.2.1.5
   Acetaldehyde + H2O + NADP+ => Acetate + 2 H+ + NADPH  (cytosol)
   Genes: WP_081749708.1

43. Phosphopentomutase 2 (deoxyribose) (PPM2), EC 5.4.2.7
   2-Deoxy-D-ribose 1-phosphate <=> 2-Deoxy-D-ribose 5-phosphate  (cytosol)
   Genes: WP_043846840.1

44. Galactarate dehydratase (GALCTD), EC 4.2.1.42
   D-Galactarate => 5-Dehydro-4-deoxy-D-glucarate + H2O  (cytosol)
   Genes: WP_043842322.1

45. 5-dehydro-4-deoxyglucarate aldolase (GLCRAL), EC 4.1.2.20
   5-Dehydro-4-deoxy-D-glucarate => 2-Hydroxy-3-oxopropanoate + Pyruvate  (cytosol)

46. Hydroxypyruvate isomerase (HPYRI), EC 5.3.1.22
   Hydroxypyruvate <=> 2-Hydroxy-3-oxopropanoate  (cytosol)
   Genes: WP_043842304.1

47. Tartronate semialdehyde reductase (TRSARr), EC 1.1.1.60
   2-Hydroxy-3-oxopropanoate + H+ + NADH <=> (R)-Glycerate + NAD+  (cytosol)
   Genes: WP_043843537.1 or WP_043843674.1

48. Galactonate dehydratase (GALCTND), EC 4.2.1.6
   D-Galactonate => 2-Dehydro-3-deoxy-D-galactonate + H2O  (cytosol)
   Genes: WP_043842523.1 or WP_043842526.1 or WP_043846152.1

49. 2-dehydro-3-deoxygalactonokinase (DDGALK), EC 2.7.1.58
   2-Dehydro-3-deoxy-D-galactonate + ATP => 2-Dehydro-3-deoxy-D-galactonate 6-phosphate + ADP + H+  (cytosol)
   Genes: WP_043841611.1

50. Glucuronate isomerase (D-glucuronate) (GUI1), EC 5.3.1.12
   D-Glucuronate <=> D-Fructuronate  (cytosol)

51. Mannonate oxidoreductase (MANAO), EC 1.1.1.57
   D-Mannonate + NAD+ <=> D-Fructuronate + H+ + NADH  (cytosol)
   Genes: WP_043844923.1

52. Hydroxypyruvate reductase (NADH) (HPYRRx), EC 1.1.1.81
   H+ + Hydroxypyruvate + NADH => (R)-Glycerate + NAD+  (cytosol)
   Genes: WP_043843192.1 or WP_043843247.1 or WP_043844934.1 or WP_043845543.1 or WP_043846054.1 or WP_043846258.1 or WP_043847099.1

53. Hydroxypyruvate reductase (NADPH) (HPYRRy), EC 1.1.1.81
   H+ + Hydroxypyruvate + NADPH => (R)-Glycerate + NADP+  (cytosol)
   Genes: WP_043845543.1 or WP_043846054.1 or WP_043846258.1 or WP_043847099.1

54. Ketoinositol reductase (INOSR)
   Myo-Inositol + NADP+ <=> H+ + NADPH + 2-Inosose  (cytosol)
   Genes: WP_043842302.1

55. Lactaldehyde dehydrogenase (LCADi), EC 1.2.1.22
   H2O + L-Lactaldehyde + NAD+ => 2 H+ + L-Lactate + NADH  (cytosol)
   Genes: WP_043843673.1 or WP_081749708.1

56. Lacaldehyde reductase (S-propane-1,2-diol forming) (LCARS), EC 1.1.1.77
   H+ + L-Lactaldehyde + NADH <=> (S)-Propane-1,2-diol + NAD+  (cytosol)
   Genes: WP_043846910.1

57. Methylmalonyl-CoA mutase (MMM)
   Succinyl-CoA => (S)-Methylmalonyl-CoA  (cytosol)
   Genes: WP_043843571.1

58. Methylmalonyl-CoA decarboxylase (MMCD), EC 4.1.1.9
   H+ + (S)-Methylmalonyl-CoA => CO2 + Propanoyl-CoA  (cytosol)

59. Methylmalonyl-CoA epimerase (MME), EC 5.1.99.1
   (R)-Methylmalonyl-CoA <=> (S)-Methylmalonyl-CoA  (cytosol)
   Genes: WP_043844383.1

60. Methylmalonyl-CoA mutase (MMM2), EC 5.4.99.2
   Succinyl-CoA => (R)-Methylmalonyl-CoA  (cytosol)
   Genes: WP_043843571.1

61. D-mannonate hydrolyase (MNNH), EC 4.2.1.8
   D-Mannonate => 2-Dehydro-3-deoxy-D-gluconate + H2O  (cytosol)

62. 2-dehydro-3-deoxygluconokinase (DDGLK), EC 2.7.1.45
   2-Dehydro-3-deoxy-D-gluconate + ATP => 2-Dehydro-3-deoxy-D-gluconate 6-phosphate + ADP + H+  (cytosol)
   Genes: WP_081749645.1

63. Phosphoglycolate phosphatase (PGLYCP), EC 3.1.3.18
   2-Phosphoglycolate + H2O => Glycolate + Phosphate  (cytosol)
   Genes: WP_043842790.1 or WP_043843388.1 or WP_043843915.1

64. Glycolate oxidase (GLYCTO2)
   Glycolate + Ubiquinone-8 => Glyoxylate + Ubiquinol-8  (cytosol)
   Genes: (WP_043844300.1 and WP_043844302.1) or (WP_043844296.1 and WP_043844300.1 and WP_043844302.1)

65. Glycolate oxidase (GLYCTO3)
   Glycolate + Menaquinone 8 => Glyoxylate + Menaquinol 8  (cytosol)
   Genes: (WP_043844300.1 and WP_043844302.1) or (WP_043844296.1 and WP_043844300.1 and WP_043844302.1)

66. Glycolate oxidase (GLYCTO4)
   2-Demethylmenaquinone 8 + Glycolate => 2-Demethylmenaquinol 8 + Glyoxylate  (cytosol)
   Genes: (WP_043844300.1 and WP_043844302.1) or (WP_043844296.1 and WP_043844300.1 and WP_043844302.1)

67. Phosphomannomutase (PMANM), EC 5.4.2.8
   D-Mannose 1-phosphate <=> D-Mannose 6-phosphate  (cytosol)
   Genes: WP_043847492.1

68. Mannose-6-phosphate isomerase (MAN6PI), EC 5.3.1.8
   D-Mannose 6-phosphate <=> D-Fructose 6-phosphate  (cytosol)
   Genes: WP_081749705.1

69. Sucrose hydrolyzing enzyme (SUCR), EC 3.2.1.48
   H2O + Sucrose => D-Fructose + D-Glucose  (cytosol)
   Genes: WP_043841842.1

70. Hexokinase (D-fructose:ATP) (HEX7), EC 2.7.1.4
   ATP + D-Fructose => ADP + D-Fructose 6-phosphate + H+  (cytosol)
   Genes: WP_043841831.1 or WP_043842517.1

71. Xylose isomerase (XYLI2), EC 5.3.1.5
   D-Glucose <=> D-Fructose  (cytosol)
   Genes: WP_043842401.1

72. UDPglucose 4-epimerase (UDPG4E), EC 5.1.3.2
   UDPglucose <=> UDPgalactose  (cytosol)
   Genes: WP_043842393.1 or WP_043844896.1 or WP_051487684.1 or WP_081749691.1 or WP_081749724.1 or WP_081749765.1

73. Uridine hydrolase (URIH), EC 3.2.2.3
   H2O + Uridine => D-Ribose + Uracil  (cytosol)
   Genes: WP_043842466.1

74. Xylose isomerase (XYLI1), EC 5.3.1.5
   D-Xylose <=> D-Xylulose  (cytosol)
   Genes: WP_043842401.1

75. Xylulokinase (XYLK), EC 2.7.1.17
   ATP + D-Xylulose => ADP + H+ + D-Xylulose 5-phosphate  (cytosol)
   Genes: WP_043843234.1

76. Amylomaltase (maltotriose) (AMALT1), EC 2.4.1.25
   Maltose + Maltotriose => D-Glucose + Maltotetraose  (cytosol)
   Genes: WP_043841191.1

77. Amylomaltase (maltotetraose) (AMALT2), EC 2.4.1.25
   Maltose + Maltotetraose => D-Glucose + Maltopentaose  (cytosol)
   Genes: WP_043841191.1

78. Amylomaltase (maltopentaose) (AMALT3), EC 2.4.1.25
   Maltose + Maltopentaose => D-Glucose + Maltohexaose  (cytosol)
   Genes: WP_043841191.1

79. Amylomaltase (maltohexaose) (AMALT4), EC 2.4.1.25
   Maltose + Maltohexaose => D-Glucose + Maltoheptaose  (cytosol)
   Genes: WP_043841191.1

80. Maltodextrin glucosidase (maltoheptaose) (MLTG5), EC 3.2.1.20
   H2O + Maltoheptaose => D-Glucose + Maltohexaose  (cytosol)
   Genes: WP_043841842.1

81. Maltodextrin glucosidase (maltohexaose) (MLTG4), EC 3.2.1.20
   H2O + Maltohexaose => D-Glucose + Maltopentaose  (cytosol)
   Genes: WP_043841842.1

82. Maltodextrin glucosidase (maltopentaose) (MLTG3), EC 3.2.1.74
   H2O + Maltopentaose => D-Glucose + Maltotetraose  (cytosol)
   Genes: WP_043841842.1

83. Maltodextrin glucosidase (maltotetraose) (MLTG2)
   H2O + Maltotetraose => D-Glucose + Maltotriose  (cytosol)
   Genes: WP_043841842.1

84. Maltodextrin glucosidase (maltotriose) (MLTG1), EC 3.2.1.20
   H2O + Maltotriose => D-Glucose + Maltose  (cytosol)
   Genes: WP_043841842.1

85. Maltose trehalose isomerase (MTI), EC 5.4.99.16
   Trehalose <=> Maltose  (cytosol)

86. Maltodextrin phosphorylase (maltopentaose) (MLTP1), EC 2.4.1.1
   Maltopentaose + Phosphate <=> D-Glucose 1-phosphate + Maltotetraose  (cytosol)
   Genes: WP_043841330.1

87. Maltodextrin phosphorylase (maltohexaose) (MLTP2), EC 2.4.1.1
   Maltohexaose + Phosphate <=> D-Glucose 1-phosphate + Maltopentaose  (cytosol)
   Genes: WP_043841330.1

88. Maltodextrin phosphorylase (maltoheptaose) (MLTP3), EC 2.4.1.1
   Maltoheptaose + Phosphate <=> D-Glucose 1-phosphate + Maltohexaose  (cytosol)
   Genes: WP_043841330.1

89. Phosphoglucomutase (PGMT), EC 5.4.2.5
   D-Glucose 1-phosphate <=> D-Glucose 6-phosphate  (cytosol)
   Genes: WP_043843915.1 or WP_043844394.1

90. Alpha,alpha-trehalose-phosphate synthase (UDP-forming) (TRE6PS), EC 2.4.1.15
   D-Glucose 6-phosphate + UDPglucose => H+ + Alpha,alpha'-Trehalose 6-phosphate + UDP  (cytosol)
   Genes: WP_051487731.1

91. Trehalose-phosphatase (TRE6PP), EC 3.1.3.12
   H2O + Alpha,alpha'-Trehalose 6-phosphate => Phosphate + Trehalose  (cytosol)
   Genes: WP_051487730.1 or WP_051487731.1

92. Formyl-CoA Transferase (FORCT), EC 2.8.3.16
   Formyl-CoA + Oxalate <=> Formate + Oxalyl-CoA  (cytosol)
   Genes: WP_043847410.1 or WP_081749820.1

93. Oxalyl-CoA decarboxylase (OXCDC), EC 4.1.1.8
   H+ + Oxalyl-CoA => CO2 + Formyl-CoA  (cytosol)

94. Gamma-glutamyl-gamma aminobutyric acid dehydrogenase (GGGABADr), EC 1.2.1.-
   Gamma-glutamyl-gamma-butyraldehyde + H2O + NADP+ <=> Gamma-glutamyl-gamma aminobutyric acid + 2 H+ + NADPH  (cytosol)

95. Gamma-glutamyl-gamma-aminobutyric acid hydrolase (GGGABAH), EC 3.5.1.94
   Gamma-glutamyl-gamma aminobutyric acid + H2O => 4-Aminobutanoate + L-Glutamate  (cytosol)
   Genes: WP_043844639.1

96. Gamma glutamyl putrescine synthase (GGPTRCS), EC 6.3.1.11
   ATP + L-Glutamate + Putrescine => ADP + Gamma-glutamyl-putrescine + H+ + Phosphate  (cytosol)
   Genes: WP_043845580.1

97. Gamma glutamyl putrescine oxidase (GGPTRCO)
   Gamma-glutamyl-putrescine + H2O + O2 => Gamma-glutamyl-gamma-butyraldehyde + Hydrogen peroxide + Ammonium  (cytosol)
   Genes: WP_043845583.1